Pathway: Porphyrin metabolism - Pseudomonas izuensis
KEGG pathway piz00860
Organism: Pseudomonas izuensis (Prokaryotes > Bacteria > other Gammaproteobacteria > Pseudomonas)
Genes are placed on KEGG's reference pathway by orthology. The organism may not use every step.
Class: Metabolism > Metabolism of cofactors and vitamins

Porphyrins are a group of chemical compounds with the backbone ring structure consisting of four linked pyrrole units. Metal complexes of porphyrins, as well as those of corrinoids with the one-carbon shorter ring structure, play important biological roles. They include iron-containing heme, magnesium-containing chlorophyll, nickel-containing coenzyme F430 and cobalt-containing cobamide (such as vitamin B12 coenzyme) as shown in this map.

Heme biosynthesis, plants and bacteria, glutamate => heme (module M00121, complete in this genome)
1. L-Glutamate => L-Glutamyl-tRNA(Glu). tRNA(Glu) + L-Glutamate + ATP <=> L-Glutamyl-tRNA(Glu) + Diphosphate + AMP (R05578, EC 6.1.1.17). Catalysed by glutamyl-tRNA synthetase: LAB08_R17780.
2. L-Glutamyl-tRNA(Glu) => (S)-4-Amino-5-oxopentanoate. L-Glutamyl-tRNA(Glu) + NADPH + H+ <=> (S)-4-Amino-5-oxopentanoate + tRNA(Glu) + NADP+ (R04109, EC 1.2.1.70). Catalysed by glutamyl-tRNA reductase: LAB08_R51430.
3. (S)-4-Amino-5-oxopentanoate => 5-Aminolevulinate. 5-Aminolevulinate <=> (S)-4-Amino-5-oxopentanoate (R02272, EC 5.4.3.8). Catalysed by glutamate-1-semialdehyde 2,1-aminomutase: hemL (LAB08_R53530).
4. 5-Aminolevulinate => Porphobilinogen. 2 5-Aminolevulinate <=> Porphobilinogen + 2 H2O (R00036, EC 4.2.1.24). Catalysed by porphobilinogen synthase: hemB (LAB08_R41380), hemB (LAB08_R58400).
5. Porphobilinogen => Hydroxymethylbilane. 4 Porphobilinogen + H2O <=> Hydroxymethylbilane + 4 Ammonia (R00084, EC 2.5.1.61). Catalysed by hydroxymethylbilane synthase: hemC (LAB08_R58570).
6. Hydroxymethylbilane => Uroporphyrinogen III. Hydroxymethylbilane <=> Uroporphyrinogen III + H2O (R03165, EC 4.2.1.75). Catalysed by uroporphyrinogen-III synthase: LAB08_R58560.
7. Uroporphyrinogen III => Coproporphyrinogen III. Uroporphyrinogen III <=> Coproporphyrinogen III + 4 CO2 (R03197, EC 4.1.1.37). Catalysed by uroporphyrinogen decarboxylase: hemE (LAB08_R03790).
8. Coproporphyrinogen III => Protoporphyrinogen IX. Coproporphyrinogen III + Oxygen <=> Protoporphyrinogen IX + 2 CO2 + 2 H2O (R03220, EC 1.3.3.3). Catalysed by coproporphyrinogen III oxidase: hemF (LAB08_R00210). Alternatively: Coproporphyrinogen III + 2 S-Adenosyl-L-methionine <=> Protoporphyrinogen IX + 2 CO2 + 2 L-Methionine + 2 5'-Deoxyadenosine (R06895, EC 1.3.98.3). Catalysed by oxygen-independent coproporphyrinogen III oxidase: hemN (LAB08_R16350).
9. Protoporphyrinogen IX => Protoporphyrin. Protoporphyrinogen IX + 3 Acceptor <=> Protoporphyrin + 3 Reduced acceptor (R12605, EC 1.3.99.-). Catalysed by protoporphyrinogen IX oxidase: hemJ (LAB08_R55070).
10. Protoporphyrin => Heme. Protoporphyrin + Fe2+ <=> Heme + 2 H+ (R00310, EC 4.98.1.1). Catalysed by protoporphyrin/coproporphyrin ferrochelatase: hemH (LAB08_R51300).

Cobalamin biosynthesis, cobyrinate a,c-diamide => cobalamin (module M00122, complete in this genome)
1. Cob(II)yrinate a,c diamide => Adenosyl cobyrinate a,c diamide. 2 ATP + 2 Cob(II)yrinate a,c diamide + [Reduced NADPH---hemoprotein reductase] <=> 2 Triphosphate + 2 Adenosyl cobyrinate a,c diamide + [Oxidized NADPH---hemoprotein reductase] (R12184, EC 2.5.1.17). Catalysed by cob(I)alamin adenosyltransferase: LAB08_R48690; cob(I)alamin adenosyltransferase: cobO (LAB08_R44870).
2. Adenosyl cobyrinate a,c diamide => Adenosyl cobyrinate hexaamide. Adenosyl cobyrinate a,c diamide + 4 L-Glutamine + 4 ATP + 4 H2O <=> Adenosyl cobyrinate hexaamide + 4 L-Glutamate + 4 Orthophosphate + 4 ADP (R05225, EC 6.3.5.10). Catalysed by adenosylcobyric acid synthase: LAB08_R44820.
3. Adenosyl cobyrinate hexaamide => Adenosyl cobinamide. ATP + Adenosyl cobyrinate hexaamide + (R)-1-Aminopropan-2-ol <=> ADP + Orthophosphate + Adenosyl cobinamide (R07302, EC 6.3.1.10). Catalysed by cobalamin biosynthesis protein CobC: LAB08_R44830; adenosylcobinamide-phosphate synthase: LAB08_R44840.
4. Adenosyl cobinamide => Adenosyl cobinamide phosphate. Adenosyl cobinamide + ATP <=> Adenosyl cobinamide phosphate + ADP (R05221, EC 2.7.1.156). Catalysed by adenosylcobinamide kinase / adenosylcobinamide-phosphate guanylyltransferase: cobU (LAB08_R44810). Alternatively: Adenosyl cobinamide + GTP <=> Adenosyl cobinamide phosphate + GDP (R06558, EC 2.7.1.156). Catalysed by adenosylcobinamide kinase / adenosylcobinamide-phosphate guanylyltransferase: cobU.
Alternative to steps 3-4: Adenosyl cobyrinate hexaamide => Adenosyl cobinamide phosphate. Adenosyl cobyrinate hexaamide + D-1-Aminopropan-2-ol O-phosphate + ATP <=> Adenosyl cobinamide phosphate + ADP + Orthophosphate (R06529, EC 6.3.1.10). Catalysed by cobalamin biosynthesis protein CobC: LAB08_R44830; adenosylcobinamide-phosphate synthase: LAB08_R44840.
5. Adenosyl cobinamide phosphate => Adenosine-GDP-cobinamide. Adenosyl cobinamide phosphate + GTP <=> Adenosine-GDP-cobinamide + Diphosphate (R05222, EC 2.7.7.62). Catalysed by adenosylcobinamide kinase / adenosylcobinamide-phosphate guanylyltransferase: cobU.
6. New starting compound: Dimethylbenzimidazole => N1-(5-Phospho-alpha-D-ribosyl)-5,6-dimethylbenzimidazole. Nicotinate D-ribonucleotide + Dimethylbenzimidazole <=> Nicotinate + N1-(5-Phospho-alpha-D-ribosyl)-5,6-dimethylbenzimidazole + H+ (R04148, EC 2.4.2.21). Catalysed by nicotinate-nucleotide--dimethylbenzimidazole phosphoribosyltransferase: cobT (LAB08_R44800).
7. N1-(5-Phospho-alpha-D-ribosyl)-5,6-dimethylbenzimidazole => alpha-Ribazole. N1-(5-Phospho-alpha-D-ribosyl)-5,6-dimethylbenzimidazole + H2O <=> alpha-Ribazole + Orthophosphate (R04594, EC 3.1.3.73). Catalysed by alpha-ribazole phosphatase: LAB08_R44790.
8. Adenosine-GDP-cobinamide + alpha-Ribazole => Cobamide coenzyme. Cobamide coenzyme + GMP <=> Adenosine-GDP-cobinamide + alpha-Ribazole (R05223, EC 2.7.8.26). Catalysed by adenosylcobinamide-GDP ribazoletransferase: LAB08_R44780.

Siroheme biosynthesis, glutamyl-tRNA => siroheme (module M00846, complete in this genome)
1. L-Glutamyl-tRNA(Glu) => (S)-4-Amino-5-oxopentanoate. Reaction R04109 (LAB08_R51430), as in step 2 of module M00121.
2. (S)-4-Amino-5-oxopentanoate => 5-Aminolevulinate. Reaction R02272 (hemL), as in step 3 of module M00121.
3. 5-Aminolevulinate => Porphobilinogen. Reaction R00036 (hemB), as in step 4 of module M00121.
4. Porphobilinogen => Hydroxymethylbilane. Reaction R00084 (hemC), as in step 5 of module M00121.
5. Hydroxymethylbilane => Uroporphyrinogen III. Reaction R03165 (LAB08_R58560), as in step 6 of module M00121.
6. Uroporphyrinogen III => Precorrin 2. 2 S-Adenosyl-L-methionine + Uroporphyrinogen III <=> 2 S-Adenosyl-L-homocysteine + Precorrin 2 (R03194, EC 2.1.1.107). Catalysed by uroporphyrin-III C-methyltransferase / precorrin-2 dehydrogenase / sirohydrochlorin ferrochelatase: cobA (LAB08_R39170); uroporphyrin-III C-methyltransferase: cobA (LAB08_R15750); uroporphyrin-III C-methyltransferase: LAB08_R58550.
7. Precorrin 2 => Sirohydrochlorin. Precorrin 2 + NAD+ <=> Sirohydrochlorin + NADH + H+ (R03947, EC 1.3.1.76). Catalysed by uroporphyrin-III C-methyltransferase / precorrin-2 dehydrogenase / sirohydrochlorin ferrochelatase: cobA.
8. Sirohydrochlorin => Siroheme. Siroheme + 2 H+ <=> Fe2+ + Sirohydrochlorin (R02864, EC 4.99.1.4). Catalysed by uroporphyrin-III C-methyltransferase / precorrin-2 dehydrogenase / sirohydrochlorin ferrochelatase: cobA.

Cobalamin biosynthesis, anaerobic, uroporphyrinogen III => sirohydrochlorin => cobyrinate a,c-diamide (module M00924, partly present)
1. Uroporphyrinogen III => Precorrin 2. Reaction R03194 (cobA, LAB08_R58550), as in step 6 of module M00846.
2. Precorrin 2 => Sirohydrochlorin. Reaction R03947 (cobA), as in step 7 of module M00846.
3. Sirohydrochlorin => Cobalt-sirohydrochlorin. Reaction R05807. No gene is listed for this step.
4. Cobalt-sirohydrochlorin => Cobalt-factor III. Cobalt-sirohydrochlorin + S-Adenosyl-L-methionine <=> Cobalt-factor III + S-Adenosyl-L-homocysteine (R05808, EC 2.1.1.151). Catalysed by precorrin-2/cobalt-factor-2 C20-methyltransferase: LAB08_R05650.
5. Cobalt-factor III => Cobalt-precorrin 4. S-Adenosyl-L-methionine + Cobalt-factor III + Reduced acceptor <=> S-Adenosyl-L-homocysteine + Cobalt-precorrin 4 + Acceptor (R11580, EC 2.1.1.272). Catalysed by cobalt-precorrin 5A hydrolase / cobalt-factor III methyltransferase / precorrin-3B C17-methyltransferase: cobJ (LAB08_R05660).
6. Cobalt-precorrin 4 => Cobalt-precorrin 5A. Cobalt-precorrin 4 + S-Adenosyl-L-methionine <=> Cobalt-precorrin 5A + S-Adenosyl-L-homocysteine (R05810, EC 2.1.1.271). Catalysed by precorrin-4/cobalt-precorrin-4 C11-methyltransferase: cobM (LAB08_R24230).
7. Cobalt-precorrin 5A => Cobalt-precorrin 5B. Cobalt-precorrin 5A + H2O <=> Cobalt-precorrin 5B + Acetaldehyde (R07772, EC 3.7.1.12). Catalysed by cobalt-precorrin 5A hydrolase: LAB08_R24240; cobalt-precorrin 5A hydrolase / cobalt-factor III methyltransferase / precorrin-3B C17-methyltransferase: cobJ.
8. Cobalt-precorrin 5B => Cobalt-precorrin 6. Cobalt-precorrin 5B + S-Adenosyl-L-methionine <=> Cobalt-precorrin 6 + S-Adenosyl-L-homocysteine (R07773, EC 2.1.1.195). Catalysed by cobalt-precorrin-5B (C1)-methyltransferase: LAB08_R05610.
9. Cobalt-precorrin 6 => Cobalt-dihydro-precorrin 6. Cobalt-precorrin 6 + NADH + H+ <=> Cobalt-dihydro-precorrin 6 + NAD+ (R05812, EC 1.3.1.106). Catalysed by precorrin-6A/cobalt-precorrin-6A reductase: LAB08_R05600.
10. Cobalt-dihydro-precorrin 6 => Cobalt-precorrin 7. Cobalt-dihydro-precorrin 6 + S-Adenosyl-L-methionine <=> Cobalt-precorrin 7 + S-Adenosyl-L-homocysteine + CO2 (R07774, EC 2.1.1.196). Catalysed by precorrin-6B C5,15-methyltransferase / cobalt-precorrin-6B C5,C15-methyltransferase: cbiE (LAB08_R05620).
11. Cobalt-precorrin 7 => Cobalt-precorrin 8. Cobalt-precorrin 7 + S-Adenosyl-L-methionine <=> Cobalt-precorrin 8 + S-Adenosyl-L-homocysteine (R07775, EC 2.1.1.289). Catalysed by precorrin-6B C5,15-methyltransferase / cobalt-precorrin-6B C5,C15-methyltransferase: cbiE.
12. Cobalt-precorrin 8 <=> Cobyrinate (R05814, EC 5.4.99.60). Catalysed by precorrin-8X/cobalt-precorrin-8 methylmutase: LAB08_R05640.
13. Cobyrinate => Cob(II)yrinate a,c diamide. Cobyrinate + 2 L-Glutamine + 2 ATP + 2 H2O <=> Cob(II)yrinate a,c diamide + 2 L-Glutamate + 2 ADP + 2 Orthophosphate (R05815, EC 6.3.5.11). Catalysed by cobyrinic acid a,c-diamide synthase: LAB08_R44860.

Cobalamin biosynthesis, aerobic, uroporphyrinogen III => precorrin 2 => cobyrinate a,c-diamide (module M00925, partly present)
1. Uroporphyrinogen III => Precorrin 2. Reaction R03194 (cobA, LAB08_R58550), as in step 6 of module M00846.
2. Precorrin 2 => Precorrin 3A. S-Adenosyl-L-methionine + Precorrin 2 <=> S-Adenosyl-L-homocysteine + Precorrin 3A + H+ (R03948, EC 2.1.1.130). Catalysed by precorrin-2/cobalt-factor-2 C20-methyltransferase: LAB08_R05650.
3. Precorrin 3A => Precorrin 3B. Precorrin 3A + Oxygen + NADH + H+ <=> Precorrin 3B + NAD+ + H2O (R05217, EC 1.14.13.83). Catalysed by precorrin-3B synthase: cobG (LAB08_R05630).
4. Precorrin 3B => Precorrin 4. S-Adenosyl-L-methionine + Precorrin 3B <=> S-Adenosyl-L-homocysteine + Precorrin 4 (R05180, EC 2.1.1.131). Catalysed by cobalt-precorrin 5A hydrolase / cobalt-factor III methyltransferase / precorrin-3B C17-methyltransferase: cobJ.
5. Precorrin 4 => Precorrin 5. S-Adenosyl-L-methionine + Precorrin 4 <=> S-Adenosyl-L-homocysteine + Precorrin 5 (R05181, EC 2.1.1.133). Catalysed by precorrin-4/cobalt-precorrin-4 C11-methyltransferase: cobM.
6. Precorrin 5 => Precorrin 6X. Precorrin 6X + Acetate + S-Adenosyl-L-homocysteine <=> Precorrin 5 + S-Adenosyl-L-methionine + H2O (R05219, EC 2.1.1.152). Catalysed by precorrin-6A synthase: LAB08_R20170.
7. Precorrin 6X => Precorrin 6Y. Precorrin 6Y + NADP+ <=> Precorrin 6X + NADPH + H+ (R05150, EC 1.3.1.54). Catalysed by precorrin-6A/cobalt-precorrin-6A reductase: LAB08_R05600.
8. Precorrin 6Y => Precorrin 8X. 2 S-Adenosyl-L-methionine + Precorrin 6Y <=> 2 S-Adenosyl-L-homocysteine + Precorrin 8X + CO2 (R05149, EC 2.1.1.132). Catalysed by precorrin-6B C5,15-methyltransferase / cobalt-precorrin-6B C5,C15-methyltransferase: cbiE.
9. Precorrin 8X <=> Hydrogenobyrinate (R05177, EC 5.4.99.61). Catalysed by precorrin-8X/cobalt-precorrin-8 methylmutase: LAB08_R05640.
10. Hydrogenobyrinate => Hydrogenobyrinate a,c diamide. Hydrogenobyrinate + 2 L-Glutamine + 2 ATP + 2 H2O <=> Hydrogenobyrinate a,c diamide + 2 Orthophosphate + 2 L-Glutamate + 2 ADP (R05224, EC 6.3.5.9). Catalysed by cobyrinic acid a,c-diamide synthase: LAB08_R44860.
11. Hydrogenobyrinate a,c diamide => Cob(II)yrinate a,c diamide. Hydrogenobyrinate a,c diamide + Cobalt ion + ATP + H2O <=> Cob(II)yrinate a,c diamide + Orthophosphate + ADP + H+ (R05227, EC 6.6.1.2). Catalysed by cobaltochelatase CobN: cobN (LAB08_R24280).

Further reactions
Coproporphyrin III => Fe-coproporphyrin III. Fe-coproporphyrin III + 2 H+ <=> Coproporphyrin III + Fe2+ (R11329, EC 4.99.1.9). Catalysed by protoporphyrin/coproporphyrin ferrochelatase: hemH.
Cob(I)yrinate a,c diamide => Adenosyl cobyrinate a,c diamide. Cob(I)yrinate a,c diamide + ATP <=> Adenosyl cobyrinate a,c diamide + Triphosphate (R05220, EC 2.5.1.17). Catalysed by cob(I)alamin adenosyltransferase: LAB08_R48690; cob(I)alamin adenosyltransferase: cobO.
Uroporphyrinogen I => Coproporphyrinogen I. Uroporphyrinogen I <=> Coproporphyrinogen I + 4 CO2 (R04972, EC 4.1.1.37). Catalysed by uroporphyrinogen decarboxylase: hemE.
Protoporphyrin => Magnesium protoporphyrin. ATP + Protoporphyrin + Magnesium cation + H2O <=> ADP + Orthophosphate + Magnesium protoporphyrin + 2 H+ (R03877, EC 6.6.1.1). Catalysed by magnesium chelatase subunit I: LAB08_R24290.
Fe2+ => Fe3+. Oxygen + 4 Fe2+ + 4 H+ <=> 4 Fe3+ + 2 H2O (R00078, EC 1.16.3.1). Catalysed by bacterioferritin: bfr (LAB08_R49740), bfr (LAB08_R54490).
Heme => Heme O. Heme + H2O + trans,trans-Farnesyl diphosphate <=> Heme O + Diphosphate (R07411, EC 2.5.1.141). Catalysed by heme o synthase: LAB08_R00670, LAB08_R08580.
Heme O => Heme A. Heme O + H2O + 2 Acceptor <=> Heme A + 2 Reduced acceptor (R07412, EC 1.17.99.9). Catalysed by heme a synthase: LAB08_R00680.
Heme => Biliverdin-IX-delta + Fe2+. Heme + 3 Reduced acceptor + 3 Oxygen <=> Biliverdin-IX-delta + CO + Fe2+ + 3 Acceptor + 3 H2O (R11816, EC 1.14.99.58). Catalysed by heme oxygenase (biliverdin-IX-beta and delta-forming): LAB08_R49550.
Heme => Biliverdin-IX-beta + Fe2+. Heme + 3 Reduced acceptor + 3 Oxygen <=> Biliverdin-IX-beta + CO + Fe2+ + 3 Acceptor + 3 H2O (R11817, EC 1.14.99.58). Catalysed by heme oxygenase (biliverdin-IX-beta and delta-forming): LAB08_R49550.
Cob(I)alamin => Cobamide coenzyme. ATP + Cob(I)alamin <=> Triphosphate + Cobamide coenzyme (R01492, EC 2.5.1.17). Catalysed by cob(I)alamin adenosyltransferase: LAB08_R48690; cob(I)alamin adenosyltransferase: cobO.
Cobinamide => Adenosyl cobinamide. ATP + Cobinamide <=> Triphosphate + Adenosyl cobinamide (R07268, EC 2.5.1.17). Catalysed by cob(I)alamin adenosyltransferase: LAB08_R48690; cob(I)alamin adenosyltransferase: cobO.

Compounds on the reference map, across all species
L-Glutamate; Heme; Glycine; L-Threonine; Cobamide coenzyme; 5-Aminolevulinate; Bilirubin; Biliverdin; Cytochrome c; Cob(II)alamin; Siroheme; Cob(I)alamin; Porphobilinogen; Aquacob(III)alamin; Hydroxymethylbilane; Uroporphyrinogen III; Protoporphyrinogen IX; Hemoglobin; Chlorophyllide; Protoporphyrin; Precorrin 2; Uroporphyrin III; 4,5-Dioxopentanoate; Cyanocobalamin; Protochlorophyllide; L-Glutamyl-tRNA(Glu); Transferrin[Fe(II)]2; Dimethylbenzimidazole; Transferrin[Fe(III)]2; (R)-1-Aminopropan-2-ol; Coproporphyrinogen III; Aminoimidazole ribotide; Magnesium protoporphyrin; (S)-4-Amino-5-oxopentanoate; D-1-Aminopropan-2-ol O-phosphate; Magnesium protoporphyrin monomethyl ester; N1-(5-Phospho-alpha-D-ribosyl)-5,6-dimethylbenzimidazole; Chlorophyll a; Chlorophyll b; Uroporphyrinogen I; Uroporphyrin I; Coproporphyrinogen I; Coproporphyrin I; Coproporphyrin III; Precorrin 3A; Cobyrinate; Cobinamide; alpha-Ribazole; Coenzyme F430; Sirohydrochlorin; Apoferritin; Apotransferrin; Oxyhemoglobin; Myoglobin; Cytochrome a; Catalase; Peroxidase; (3Z)-Phycocyanobilin; Bilirubin beta-diglucuronide; L-Urobilinogen; I-Urobilinogen; D-Urobilinogen; L-Urobilin; Urobilin; D-Urobilin; Pheophytin a; Bacteriopheophytin; (3Z)-Phycoerythrobilin; (3Z)-Phytochromobilin; Precorrin 6Y; Precorrin 6X; Hydrogenobyrinate; Precorrin 3B; Precorrin 4; Precorrin 8X; Precorrin 5; Hydrogenobyrinate a,c diamide; Cob(II)yrinate a,c diamide; Cob(I)yrinate a,c diamide; Adenosyl cobyrinate a,c diamide; Adenosyl cobyrinate hexaamide; Adenosyl cobinamide; Adenosyl cobinamide phosphate; Adenosine-GDP-cobinamide; Bacteriochlorophyll a; Bacteriochlorophyll b; Cobalt-sirohydrochlorin; Cobalt-precorrin 4; Cobalt-precorrin 6; Cobalt-dihydro-precorrin 6; Cobalt-precorrin 8; 15,16-Dihydrobiliverdin; 13(1)-Hydroxy-magnesium-protoporphyrin IX 13-monomethyl ester; 13(1)-Oxo-magnesium-protoporphyrin IX 13-monomethyl ester; Divinylprotochlorophyllide; Divinyl chlorophyllide a; Divinylchlorophyll a; Zn-Bacteriochlorophyll a; L-Threonine O-3-phosphate; Fe2+; Fe3+; Heme A; Heme O; Cobalt-precorrin 5A; Cobalt-precorrin 5B; Cobalt-precorrin 7; 7(1)-Hydroxychlorophyllide a; Chlorophyllide b; Cobalt-factor III; Pheophorbide a; Red chlorophyll catabolite; Pyropheophorbide a; Primary fluorescent chlorophyll catabolite; 7(1)-Hydroxychlorophyll a; 3-Vinylbacteriochlorophyllide a; 3-Hydroxyethylbacteriochlorophyllide a; 3-Hydroxyethylchlorophyllide a; Bacteriochlorophyllide a; Bacteriochlorophyllide b; 8-Ethyl-12-methyl-3-vinylbacteriochlorophyllide d; Bacteriochlorophyllide d; Bacteriochlorophyllide c; Bacteriochlorophyll d; Bacteriochlorophyll c; Ferritin; 5-Oxo-delta-bilirubin; Geranylgeranyl bacteriochlorophyllide a; Fe-coproporphyrin III; 8,12-Diethyl-3-vinylbacteriochlorophyllide d; 12-Ethyl-8-propyl-3-vinylbacteriochlorophyllide d; 12-Ethyl-8-isobutyl-3-vinylbacteriochlorophyllide d; 8-Ethyl-12-methylbacteriochlorophyllide d; 8,12-Diethylbacteriochlorophyllide d; 12-Ethyl-8-propylbacteriochlorophyllide d; 12-Ethyl-8-isobutylbacteriochlorophyllide d; Geranylgeranyl bacteriochlorophyllide b; Nickel-sirohydrochlorin; Nickel-sirohydrochlorin a,c-diamide; 15,17(3)-Seco-F430-17(3)-acid; Bacteriochlorophyllide e; Biliverdin-IX-delta; Biliverdin-IX-beta; 5-Hydroxybenzimidazole; 12,18-Didecarboxysiroheme; Dihydro-heme d1; Heme d1; 5-Methoxybenzimidazole; 5-Methoxy-6-methylbenzimidazole

Modules complete in this genome
Heme biosynthesis, plants and bacteria, glutamate => heme (M00121)
Cobalamin biosynthesis, cobyrinate a,c-diamide => cobalamin (M00122)
Siroheme biosynthesis, glutamyl-tRNA => siroheme (M00846)

Related pathways
Purine metabolism; Alanine, aspartate and glutamate metabolism; Glycine, serine and threonine metabolism; Riboflavin metabolism
